L-arginine biosynthesis in Nereida ignava

Class: Amino-acid biosynthesis. Proteins placed by automatic annotation (unreviewed entries).

Sub-pathway: N(2)-acetyl-L-ornithine from L-glutamate
Step 1 of 4: amino-acid N-acetyltransferase (EC 2.3.1.1); glutamate N-acetyltransferase (EC 2.3.1.35). Genes: argJ (NIG5292_01148, A0A0U1NK87)
  L-glutamate + acetyl-CoA = N-acetyl-L-glutamate + CoA + H(+) [RHEA:24292]
  N(2)-acetyl-L-ornithine + L-glutamate = N-acetyl-L-glutamate + L-ornithine [RHEA:15349]
Step 2 of 4: acetylglutamate kinase (EC 2.7.2.8). Genes: argB (NIG5292_01639, A0A0U1NLL9)
  N-acetyl-L-glutamate + ATP = N-acetyl-L-glutamyl 5-phosphate + ADP [RHEA:14629]
Step 3 of 4: N-acetyl-gamma-glutamyl-phosphate reductase (EC 1.2.1.38). Genes: argC (NIG5292_01697, A0A0U1NLP3)
  N-acetyl-L-glutamate 5-semialdehyde + phosphate + NADP(+) = N-acetyl-L-glutamyl 5-phosphate + NADPH + H(+) [RHEA:21588]
Step 4 of 4: acetylornithine transaminase (EC 2.6.1.11). Genes: aruC (NIG5292_02122, A0A0U1NMT9)
  N(2)-acetyl-L-ornithine + 2-oxoglutarate = N-acetyl-L-glutamate 5-semialdehyde + L-glutamate [RHEA:18049]

Sub-pathway: carbamoyl phosphate from bicarbonate
Step 1 of 1: carbamoyl-phosphate synthase (glutamine-hydrolyzing) (EC 6.3.5.5). Genes: carA (NIG5292_00850, A0A0U1NJB6)
  hydrogencarbonate + L-glutamine + 2 ATP + H2O = carbamoyl phosphate + L-glutamate + 2 ADP + phosphate + 2 H(+) [RHEA:18633]
  L-glutamine + H2O = L-glutamate + NH4(+) [RHEA:15889]
Step 1 of 1: carbamoyl-phosphate synthase (glutamine-hydrolyzing) (EC 6.3.5.5); carbamoyl-phosphate synthase (ammonia) (EC 6.3.4.16). Genes: carB (NIG5292_02106, A0A0U1NNH3)
  hydrogencarbonate + L-glutamine + 2 ATP + H2O = carbamoyl phosphate + L-glutamate + 2 ADP + phosphate + 2 H(+) [RHEA:18633]
  hydrogencarbonate + NH4(+) + 2 ATP = carbamoyl phosphate + 2 ADP + phosphate + 2 H(+) [RHEA:18029]

Sub-pathway: L-arginine from L-ornithine and carbamoyl phosphate
Step 2 of 3: argininosuccinate synthase (EC 6.3.4.5). Genes: argG (NIG5292_01186, A0A0U1NKV6)
  L-citrulline + L-aspartate + ATP = 2-(N(omega)-L-arginino)succinate + AMP + diphosphate + H(+) [RHEA:10932]
Step 3 of 3: argininosuccinate lyase (EC 4.3.2.1). Genes: argH1 (NIG5292_01476, A0A0U1NLR7)
  2-(N(omega)-L-arginino)succinate = fumarate + L-arginine [RHEA:24020]
